Isopentenyl diphosphate biosynthesis via DXP pathway in Blastomonas natatoria

Class: Isoprenoid biosynthesis. Proteins placed by automatic annotation (unreviewed entries).

Sub-pathway: isopentenyl diphosphate from 1-deoxy-D-xylulose 5-phosphate
Step 1 of 6: 1-deoxy-D-xylulose-5-phosphate reductoisomerase (EC 1.1.1.267). Genes: dxr (C7451_11352, A0A2V3USS5)
  2-C-methyl-D-erythritol 4-phosphate + NADP(+) = 1-deoxy-D-xylulose 5-phosphate + NADPH + H(+) [RHEA:13717]
Step 3 of 6: 4-(cytidine 5'-diphospho)-2-C-methyl-D-erythritol kinase (EC 2.7.1.148). Genes: ispE (C7451_107120, A0A2V3V2K6)
  4-CDP-2-C-methyl-D-erythritol + ATP = 4-CDP-2-C-methyl-D-erythritol 2-phosphate + ADP + H(+) [RHEA:18437]
Step 4 of 6: 2-C-methyl-D-erythritol 2,4-cyclodiphosphate synthase (EC 4.6.1.12); 2-C-methyl-D-erythritol 4-phosphate cytidylyltransferase (EC 2.7.7.60). Genes: ispDF (C7451_107234, A0A2V3V0K4)
  4-CDP-2-C-methyl-D-erythritol 2-phosphate = 2-C-methyl-D-erythritol 2,4-cyclic diphosphate + CMP [RHEA:23864]
  2-C-methyl-D-erythritol 4-phosphate + CTP + H(+) = 4-CDP-2-C-methyl-D-erythritol + diphosphate [RHEA:13429]
Step 5 of 6: (E)-4-hydroxy-3-methylbut-2-enyl-diphosphate synthase (flavodoxin) (EC 1.17.7.3). Genes: ispG (C7451_101215, A0A2V3VBI5)
  (2E)-4-hydroxy-3-methylbut-2-enyl diphosphate + oxidized [flavodoxin] + H2O + 2 H(+) = 2-C-methyl-D-erythritol 2,4-cyclic diphosphate + reduced [flavodoxin] [RHEA:43604]
Step 6 of 6: 4-hydroxy-3-methylbut-2-enyl diphosphate reductase (EC 1.17.7.4). Genes: ispH (C7451_10130, A0A2V3VDW6)
  dimethylallyl diphosphate + 2 oxidized [2Fe-2S]-[ferredoxin] + H2O = (2E)-4-hydroxy-3-methylbut-2-enyl diphosphate + 2 reduced [2Fe-2S]-[ferredoxin] + 2 H(+) [RHEA:24825]
  isopentenyl diphosphate + 2 oxidized [2Fe-2S]-[ferredoxin] + H2O = (2E)-4-hydroxy-3-methylbut-2-enyl diphosphate + 2 reduced [2Fe-2S]-[ferredoxin] + 2 H(+) [RHEA:24488]
